Protoheme biosynthesis in Burkholderia pseudomallei 1026b

Class: Porphyrin-containing compound metabolism. Proteins placed by automatic annotation (unreviewed entries).

Sub-pathway: protoheme from protoporphyrin-IX
Step 1 of 1: protoporphyrin ferrochelatase (EC 4.98.1.1); coproporphyrin ferrochelatase (EC 4.99.1.9). Genes: hemH (BP1026B_I0480, A0A0H3HGT4)
  heme b + 2 H(+) = protoporphyrin IX + Fe(2+) [RHEA:22584]
  Fe-coproporphyrin III + 2 H(+) = coproporphyrin III + Fe(2+) [RHEA:49572]

Not placed at a step:
Other members. Genes: BP1026B_I2522 (A0A0H3HS74)
